L-isoleucine biosynthesis in Pontibacter virosus

Class: Amino-acid biosynthesis. Proteins placed by automatic annotation (unreviewed entries).

Sub-pathway: 2-oxobutanoate from L-threonine
Step 1 of 1: threonine ammonia-lyase (EC 4.3.1.19). Genes: ilvA (C8E01_102293, A0A2U1B356)
  L-threonine = 2-oxobutanoate + NH4(+) [RHEA:22108]

Sub-pathway: L-isoleucine from 2-oxobutanoate
Step 1 of 4: acetolactate synthase (EC 2.2.1.6). Genes: C8E01_102296 (A0A2U1B364)
  2 pyruvate + H(+) = (2S)-2-acetolactate + CO2 [RHEA:25249]
Step 3 of 4: dihydroxy-acid dehydratase (EC 4.2.1.9). Genes: ilvD (C8E01_102297, A0A2U1B374)
  (2R)-2,3-dihydroxy-3-methylbutanoate = 3-methyl-2-oxobutanoate + H2O [RHEA:24809]
  (2R,3R)-2,3-dihydroxy-3-methylpentanoate = (S)-3-methyl-2-oxopentanoate + H2O [RHEA:27694]
Step 4 of 4: branched-chain-amino-acid transaminase (EC 2.6.1.42). Genes: C8E01_104240 (A0A2U1AZM2)
  L-leucine + 2-oxoglutarate = 4-methyl-2-oxopentanoate + L-glutamate [RHEA:18321]
  L-isoleucine + 2-oxoglutarate = (S)-3-methyl-2-oxopentanoate + L-glutamate [RHEA:24801]
  L-valine + 2-oxoglutarate = 3-methyl-2-oxobutanoate + L-glutamate [RHEA:24813]
Step 4 of 4: branched-chain-amino-acid transaminase (EC 2.6.1.42). Genes: ilvE (C8E01_102298, A0A2U1B3E6)
  L-leucine + 2-oxoglutarate = 4-methyl-2-oxopentanoate + L-glutamate [RHEA:18321]
  L-valine + 2-oxoglutarate = 3-methyl-2-oxobutanoate + L-glutamate [RHEA:24813]
  L-isoleucine + 2-oxoglutarate = (S)-3-methyl-2-oxopentanoate + L-glutamate [RHEA:24801]

Not placed at a step:
Other members. Genes: C8E01_102294 (A0A2U1B3M0)
